RNA > regulation of transcription > nucleosome/chromatin assembly factor group;RNA > regulation of transcription
Chlamydomonas reinhardtii, MapMan bin assignment (MapMan 3, JGI v5.5)

Parent bin: RNA > regulation of transcription > nucleosome/chromatin assembly factor group;RNA
Child terms with annotated genes: RNA > regulation of transcription > nucleosome/chromatin assembly factor group;RNA > regulation of transcription > high mobility group family (HMG) (1)

RNA > regulation of transcription > nucleosome/chromatin assembly factor group;RNA > regulation of transcription > high mobility group family (HMG) (1):
CHLRE_01g029450v5
